Thiamine diphosphate biosynthesis in Enterococcus ratti

Class: Cofactor biosynthesis. Proteins placed by automatic annotation (unreviewed entries).

Member: tRNA uracil 4-sulfurtransferase (EC 2.8.1.4). Genes: thiI (RV14_GL001904, A0A1L8WQA7)
  [ThiI sulfur-carrier protein]-S-sulfanyl-L-cysteine + a uridine in tRNA + 2 reduced [2Fe-2S]-[ferredoxin] + ATP + H(+) = [ThiI sulfur-carrier protein]-L-cysteine + a 4-thiouridine in tRNA + 2 oxidized [2Fe-2S]-[ferredoxin] + AMP + diphosphate [RHEA:24176]
  [ThiS sulfur-carrier protein]-C-terminal Gly-Gly-AMP + S-sulfanyl-L-cysteinyl-[cysteine desulfurase] + AH2 = [ThiS sulfur-carrier protein]-C-terminal-Gly-aminoethanethioate + L-cysteinyl-[cysteine desulfurase] + A + AMP + 2 H(+) [RHEA:43340]
